# Folate transport and metabolism - Rhodamnia argentea (silver malletwood)
KEGG pathway rarg04981
Organism: Rhodamnia argentea (silver malletwood) (Eukaryotes > Plants > Eudicots > Myrtle family)
Derived from the reference map by orthology, which does not show that the pathway is active here.
Class: Organismal Systems > Digestive system

[Genes]
  115737985: 5-formyltetrahydrofolate cyclo-ligase-like protein COG0212 [K01934; EC 6.3.3.2]
  115741444: 5-formyltetrahydrofolate cyclo-ligase, mitochondrial isoform X1 [K01934; EC 6.3.3.2]
  115726181: ABC transporter G family member 7 [K05681]
  115729452: ABC transporter G family member 14 [K05681]
  115734996: ABC transporter G family member 11-like [K05681]
  115735163: ABC transporter G family member 20 [K05681]
  115735205: ABC transporter G family member 23 [K05681]
  115735336: ABC transporter G family member 15-like isoform X1 [K05681]
  115735338: ABC transporter G family member 15-like [K05681]
  115735421: ABC transporter G family member 9 [K05681]
  115737357: ABC transporter G family member 10 [K05681]
  115738686: ABC transporter G family member 25 [K05681]
  115739283: ABC transporter G family member 26 isoform X1 [K05681]
  115739380: LOW QUALITY PROTEIN: ABC transporter G family member 1-like [K05681]
  115739398: ABC transporter G family member 1-like [K05681]
  115741902: ABC transporter G family member 22-like isoform X1 [K05681]
  115742724: ABC transporter G family member 4 [K05681]
  115747347: ABC transporter G family member 1-like [K05681]
  115748756: ABC transporter G family member STR-like [K05681]
  115750513: ABC transporter G family member 5 [K05681]
  115752044: ABC transporter G family member 6-like [K05681]
  115753430: ABC transporter G family member 1-like [K05681]
  115753824: ABC transporter G family member STR2-like [K05681]
  115754511: ABC transporter G family member 21 [K05681]
  115757268: ABC transporter G family member 11-like [K05681]
  115730984: folylpolyglutamate synthase isoform X3 [K01930; EC 6.3.2.17]
  115736791: folylpolyglutamate synthase isoform X1 [K01930; EC 6.3.2.17]
  115738952: serine hydroxymethyltransferase 3, chloroplastic [K00600; EC 2.1.2.1]
  115739397: serine hydroxymethyltransferase 1, mitochondrial [K00600; EC 2.1.2.1]
  115739641: serine hydroxymethyltransferase 2, mitochondrial [K00600; EC 2.1.2.1]
  115747399: serine hydroxymethyltransferase 7-like [K00600; EC 2.1.2.1]
  115750930: serine hydroxymethyltransferase 7-like [K00600; EC 2.1.2.1]
  115753264: serine hydroxymethyltransferase 4 [K00600; EC 2.1.2.1]
  115750333: homocysteine S-methyltransferase 2 [K00547; EC 2.1.1.10]
  115751408: homocysteine S-methyltransferase 1 [K00547; EC 2.1.1.10]
  115753870
  115754708
  115754709
  115754711
